L-proline degradation into L-glutamate in Tenacibaculum maritimum NCIMB 2154

Class: Amino-acid degradation. Proteins placed by automatic annotation (unreviewed entries).

Sub-pathway: L-glutamate from L-proline
Step 2 of 2: L-glutamate gamma-semialdehyde dehydrogenase (EC 1.2.1.88). Genes: pruA (MARIT_2775, A0A2H1ECK9)
  L-glutamate 5-semialdehyde + NAD(+) + H2O = L-glutamate + NADH + 2 H(+) [RHEA:30235]
